Pathway: Chlorocyclohexane and chlorobenzene degradation - Brucella abortus 2308
KEGG pathway bmf00361
Organism: Brucella abortus 2308 (Prokaryotes > Bacteria > Alphaproteobacteria > Brucella)
The steps and any description are KEGG's general ones. This genome's genes are matched to them by orthology.
Class: Metabolism > Xenobiotics biodegradation and metabolism

[Reactions]
- Chloroacetic acid => Glycolate. Chloroacetic acid + H2O <=> Glycolate + Hydrochloric acid (R05287, EC 3.8.1.2). Catalysed by 2-haloacid dehalogenase: BAB1_0517, BAB1_0590.
- 4-Chlorocatechol => 5-Chloro-2-hydroxymuconic semialdehyde. 4-Chlorocatechol + Oxygen <=> 5-Chloro-2-hydroxymuconic semialdehyde (R05406, EC 1.13.11.2). Catalysed by catechol 2,3-dioxygenase: BAB1_0867.
